Protein modification > cysteine disulfide formation > endoplasmic reticulum > protein disulfide isomerase (PDI-B)
Fragaria vesca, MapMan bin assignment (PLAZA 5.0)

Identifier: 18.12.1.3
Parent bin: Protein modification > cysteine disulfide formation > endoplasmic reticulum

Genes assigned to this bin (1):
- FvH4_5g30970
